Organism: Roseibium alexandrii DFL-11. Proteins placed by automatic annotation (unreviewed entries).

Sub-pathway: L-threonine from L-aspartate
Step 1 of 5: aspartate kinase (EC 2.7.2.4). Genes: SADFL11_4437 (A0A5E8H3C4)
  L-aspartate + ATP = 4-phospho-L-aspartate + ADP [RHEA:23776]
Step 2 of 5: aspartate-semialdehyde dehydrogenase (EC 1.2.1.11). Genes: asd (SADFL11_3584, A0A5E8H2P8)
  L-aspartate 4-semialdehyde + phosphate + NADP(+) = 4-phospho-L-aspartate + NADPH + H(+) [RHEA:24284]
Step 4 of 5: homoserine kinase (EC 2.7.1.39). Genes: thrB (SADFL11_1975, A0A5E8GYP1)
  L-homoserine + ATP = O-phospho-L-homoserine + ADP + H(+) [RHEA:13985]
Step 5 of 5: threonine synthase (EC 4.2.3.1). Genes: SADFL11_1367 (A0A5E8GVZ3)
  O-phospho-L-homoserine + H2O = L-threonine + phosphate [RHEA:10840]

Not placed at a step:
Other members. Genes: SADFL11_4767 (A0A5E8H617)

Pathway: L-threonine biosynthesis (amino-acid biosynthesis) in Roseibium alexandrii DFL-11.
